One subsystem of EMBL GEMs Dickeya zeae Ech586, a genome-scale metabolic model of Dickeya zeae Ech586: 4 reactions and 4 genes.
The model file names no subsystems; reactions are grouped by the subsystem or pathway that their identifiers have in BiGG, VMH, KEGG or MetaCyc, so a group may be only a fragment of its pathway.

1. Glycolate oxidase, EC 1.1.3.15
   Glycolate + O2 → Glyoxylate + Hydrogen peroxide  (cytosol)
   Genes: WP_012884345.1

2. Glyoxylate oxidase
   Glyoxylate + H2O + NAD+ → 2 H+ + NADH + Oxalate  (cytosol)
   Genes: WP_012882818.1 or WP_012885928.1

3. Serine-glyoxilate aminotransferase, EC 2.6.1.45
   Glyoxylate + L-Serine ⇌ Glycine + Hydroxypyruvate  (cytosol)

4. Glycine oxidase, EC 1.4.3.19, 1.4.3.3
   Glycine + H2O + O2 → Glyoxylate + Hydrogen peroxide + Ammonium  (cytosol)
   Genes: WP_012885171.1

Genes: WP_012882818.1, WP_012885928.1, WP_012884345.1, WP_012885171.1

Subsystem: Glyoxylate and dicarboxylate metabolism